Organism: Pipra filicauda. Proteins placed by automatic annotation (unreviewed entries).

Member: phosphoenolpyruvate carboxykinase (GTP) (EC 4.1.1.32). Genes: PCK1 (A0A6J2FTA7)
  oxaloacetate + GTP = phosphoenolpyruvate + GDP + CO2 [RHEA:10388]
  L-seryl-[protein] + GTP = O-phospho-L-seryl-[protein] + GDP + H(+) [RHEA:64020]
Member: fructose-bisphosphatase (EC 3.1.3.11). Genes: LOC113999325 (A0A6J2IEU9), LOC113999334 (A0A6J2IEV7)
  beta-D-fructose 1,6-bisphosphate + H2O = beta-D-fructose 6-phosphate + phosphate [RHEA:11064]
Member: glucose-6-phosphatase (EC 3.1.3.9). Genes: G6PC2 (A0A6J2HN79), G6PC1 (A0A6J2IPA4)
  D-glucose 6-phosphate + H2O = D-glucose + phosphate [RHEA:16689]
Member: triose-phosphate isomerase (EC 5.3.1.1); methylglyoxal synthase (EC 4.2.3.3). Genes: TPI1 (A0A6J2FSY3)
  D-glyceraldehyde 3-phosphate = dihydroxyacetone phosphate [RHEA:18585]
  dihydroxyacetone phosphate = methylglyoxal + phosphate [RHEA:17937]
Other members. Genes: G6PC3 (A0A6J2I3M5), G6PC2 (A0A7R5KRJ1)

Pathway: gluconeogenesis (carbohydrate biosynthesis) in Pipra filicauda.
